A KEGG organism pathway
Organism: Legionella sainthelensi (Prokaryotes > Bacteria > other Gammaproteobacteria > Legionella)
Projected from a reference pathway through KEGG orthologs, so not all of it need apply to this organism.

Reactions:
- D-Glucose 1-phosphate => UDP-glucose. UTP + D-Glucose 1-phosphate <=> Diphosphate + UDP-glucose (R00289, EC 2.7.7.9). Catalysed by UTP--glucose-1-phosphate uridylyltransferase: galU (CAB17_02280), galU (CAB17_08760).
- D-Glucose 1-phosphate <=> D-Glucose 6-phosphate (R08639, EC 5.4.2.2). Catalysed by phosphomannomutase / phosphoglucomutase: CAB17_01790.
- D-Glucose 1-phosphate => CDP-glucose. CTP + D-Glucose 1-phosphate <=> Diphosphate + CDP-glucose (R00956, EC 2.7.7.33). Catalysed by glucose-1-phosphate cytidylyltransferase: rfbF (CAB17_05160).
- D-Glucose => D-Glucose 6-phosphate. ATP + D-Glucose <=> ADP + D-Glucose 6-phosphate (R00299, EC 2.7.1.2). Catalysed by glucokinase: glk (CAB17_00805).
- D-Glucose 6-phosphate <=> D-Fructose 6-phosphate (R00771, EC 5.3.1.9). Catalysed by glucose-6-phosphate isomerase: CAB17_08755.
- Starch => D-Glucose. Starch + H2O <=> D-Glucose + Starch (R01790, EC 3.2.1.3). Catalysed by glucoamylase: CAB17_00790.
- Dextrin => D-Glucose. Dextrin + H2O <=> D-Glucose + Dextrin (R01791, EC 3.2.1.3). Catalysed by glucoamylase: CAB17_00790.

The pathway described above: Starch and sucrose metabolism - Legionella sainthelensi
KEGG pathway lsh00500
Class: Metabolism > Carbohydrate metabolism
